Tetrahydrofolate interconversion in Faecalitalea cylindroides

Class: One-carbon metabolism. Proteins placed by automatic annotation (unreviewed entries).

Member: glycine hydroxymethyltransferase (EC 2.1.2.1). Genes: glyA (B5F14_05085, A0A1Y4LWD0)
  (6R)-5,10-methylene-5,6,7,8-tetrahydrofolate + glycine + H2O = (6S)-5,6,7,8-tetrahydrofolate + L-serine [RHEA:15481]
Member: formate--tetrahydrofolate ligase (EC 6.3.4.3). Genes: fhs (B5F14_02625, A0A1Y4LY31)
  (6S)-5,6,7,8-tetrahydrofolate + formate + ATP = (6R)-10-formyltetrahydrofolate + ADP + phosphate [RHEA:20221]
Member: methylenetetrahydrofolate dehydrogenase (NADP(+)) (EC 1.5.1.5); methenyltetrahydrofolate cyclohydrolase (EC 3.5.4.9). Genes: folD (B5F14_05130, A0A1Y4LWE7)
  (6R)-5,10-methylene-5,6,7,8-tetrahydrofolate + NADP(+) = (6R)-5,10-methenyltetrahydrofolate + NADPH [RHEA:22812]
  (6R)-5,10-methenyltetrahydrofolate + H2O = (6R)-10-formyltetrahydrofolate + H(+) [RHEA:23700]
